Polypeptide chain elongation in Actinomyces radicidentis

Class: Protein biosynthesis. Proteins placed by automatic annotation (unreviewed entries).

Other members. Genes: efp (AXF14_10460, A0A0X8JFI8)
